MapMan bin: DNA damage response > homologous recombination repair (HR) > BRCC DNA-damage response complex > component NBA1
Species: Ceratophyllum demersum
Database: MapMan bin assignment (PLAZA 5.0)
Identifier: 14.3.2.5
Parent bin: DNA damage response > homologous recombination repair (HR) > BRCC DNA-damage response complex

Genes assigned to this bin (1):
- CDE04G0748
